N-acetylneuraminate degradation in Weissella minor

Class: Amino-sugar metabolism. Proteins placed by automatic annotation (unreviewed entries).

Sub-pathway: D-fructose 6-phosphate from N-acetylneuraminate
Step 5 of 5: glucosamine-6-phosphate deaminase (EC 3.5.99.6). Genes: nagB (IV67_GL001618, A0A0R2JSN4)
  alpha-D-glucosamine 6-phosphate + H2O = beta-D-fructose 6-phosphate + NH4(+) [RHEA:12172]
